One CAZy family.
Activities in Family: UDP-Gal: β-1,3-galactan β-1,6-galactosyltransferase (EC 2.4.1.-); UDP-Gal: β-1,6-galactan β-1,6-galactosyltransferase (EC 2.4.1.-); CMP-NeuAc: α-2,8-polysialyltransferase (EC 2.4.3.-); Sialyltransferase (EC 2.4.3.-); CMP-NeuAc: β-galactoside α-2,6-sialyltransferase (EC 2.4.3.1); CMP-Neu5Ac: α-N-acetylgalactoside α-2,6-sialyltransferase (EC 2.4.3.3); CMP-Neu5Ac: β-galactoside α-2,3-sialyltransferase (EC 2.4.3.4); CMP-Neu5Ac: N-acetyllactoside α-2,3-sialyltransferase (EC 2.4.3.6); α-N-acetylneuraminyl-2,3-β-galactosyl-1,3-N-acetylgalactoside α-2,6-sialyltransferase (EC 2.4.3.7); CMP-Neu5Ac : α-N-acetylneuraminate α-2,8-sialyltransferase (EC 2.4.3.8); Lactosylceramide α-2,3-sialyltransferase (EC 2.4.3.9); Transferring other glycosyl groups (EC 2.4.99.-); [inverting] CMP-β-Kdo: α-Kdo transferase (EC 2.4.99.-);
Mechanism: Inverting

Characterized enzymes:
UDP-Gal: β-1,3-galactan/β-1,6-galactan β-1,6-galactosyltransferase (AtGALT29A; At1g08280) (AtGALT29A), EC 2.4.1.-, 2.4.1.- - Arabidopsis thaliana; GenBank AAF18241.1; UniProt A0A178WDI2, Q84W00, Q9SGD2
CMP-KDO: rhamnogalacturonan-II KDO-transferase (AtRCKT1; MGD2; At1g08660), EC 2.4.99.- - Arabidopsis thaliana; GenBank AAL36042.1; UniProt A0A178W556, A0A1P8AM36, A0A5S9TBJ9, F4HXN8, Q8VZJ0
CMP α-2,6-sialyltransferase (ST6Gal I), EC 2.4.3.1 - Bos taurus; GenBank CAA75385.1; UniProt O18974, Q2KIW7
α-2,8-sialyltransferase (SIAT8A), EC 2.4.3.8 - Bos taurus; GenBank CAG27880.1; UniProt Q6ZXD2
CMP-NeuAc: β-galactoside α-2,3-sialyltransferase I/II (ST3Gal I/II;Siat4), EC 2.4.3.4 - Ciona intestinalis; GenBank CAF25173.1; UniProt Q702S3
α-2,8-polysialyltransferase IV (ST8Sia IV;PST1;PST-1;SiaT8d) (St8Sia4), EC 2.4.3.- - Cricetulus griseus; GenBank AAE28634.1; UniProt Q64690
α-2,6-sialyltransferase (CG4871) ST6Gal I, EC 2.4.3.1 - Drosophila melanogaster; GenBank AAG13185.1; UniProt Q29QZ9, Q9GU23, Q9W121
α-2,3-sialyltransferase I (ST3Gal I;St3Gal1;Siat4A), EC 2.4.3.4 - Gallus gallus; GenBank CAA56666.1; UniProt Q11200
α-2,6-sialyltransferase I (ST6GalNAcI;Siat7a), EC 2.4.3.3 - Gallus gallus; GenBank CAA52902.1; UniProt A0A8V1ALX7, Q92183
α-2,6-sialyltransferase II (ST6GalNAcII;Siat7b), EC 2.4.3.3 - Gallus gallus; GenBank CAA54813.1; UniProt A0A8V1AM02, Q92184
α-2,6-sialyltransferase ST6Gal I, EC 2.4.3.1 - Gallus gallus; GenBank CAA53235.1; UniProt Q92182
α-2,8-sialyltransferase / GD3 Synthase (ST8SiaI;Sial-T2), EC 2.4.99.- - Gallus gallus; GenBank AAC28888.1; UniProt P79783
GM3 synthase (SIAT9), EC 2.4.3.9 - Gallus gallus; GenBank AAS83519.1; UniProt I6WCK5, Q5ZM09, Q6R3Q5
α-2,3-sialyltransferase I (ST3Gal I;Siat4A), EC 2.4.3.4 - Homo sapiens; GenBank AAG29876.1; UniProt A0A024R9L6, Q11201
α-2,3-sialyltransferase III (ST3Gal III;SiaT6), EC 2.4.3.6 - Homo sapiens; GenBank CAF25177.1; UniProt A0A1B2JLU4, D3DPX8, P61132, Q11203, Q11203, Q5T4X0
α-2,3-sialyltransferase IV (ST3Gal IV;ST3GAL4;Siat4c;STZ), EC 2.4.3.4 - Homo sapiens; GenBank AAH10645.1; UniProt Q11206, Q6IBE6, Q8N6A6, Q8N6A7, Q8NFD3, Q8NFG7, Q9HAA9
α-2,3-sialyltransferase II (ST3Gal II;Siat4B;Siat5), EC 2.4.3.4 - Homo sapiens; GenBank AAH36777.1; UniProt A0A024QZA4, B2R7K8, B3KXG9, Q16842
α-2,3-sialyltransferase VI (ST3GalVI;St3Gal6;Siat10) (St3gal6), EC 2.4.3.4 - Homo sapiens; GenBank AAD39131.1; UniProt B2RCH2, D3DN39, Q9Y274
α-2,8-polysialyltransferase IV (ST8Sia IV;Siat8d;PST-1), EC 2.4.3.- - Homo sapiens; GenBank AAH53657.1; UniProt A8KA07, Q8N1F4, Q92187; PDB 6AHZ
α-2,8-sialyltransferase I (ST8Sia I;Siat8a;SAT-II;GD3 synthase), EC 2.4.3.8 - Homo sapiens; GenBank AAC37586.1; UniProt A8K4H6, B4DM64, Q92185
CMP-NeuAc: β-galactoside α-2,6-sialyltransferase I (ST6GAL1;ST6Gal I;Siat1;Siat-1;ST6N), EC 2.4.3.1 - Homo sapiens; GenBank CAA01327.1; UniProt A8KA14, D3DNV3, P15907; PDB 4JS1, 4JS2, 6QVS, 6QVT
lactosylceramide α-2,3-sialyltransferase V (ST3Gal V;Siat9), EC 2.4.3.9 - Homo sapiens; GenBank AAD14634.1; UniProt A0A0S2Z4Q7, A0A0S2Z4S6, B3KM82, Q9UNP4
CMP-NeuAc:N-acetylgalactosaminide α-2,6-sialyltransferase II (ST6GalNAc II;Sia7b;SThM), EC 2.4.3.3 - Homo sapiens; GenBank AAH40455.1; UniProt A0A024R8M1, Q9UJ37; PDB 6APJ, 6APL
N-acetylgalactosaminide α-2,6-sialyltransferase IV (ST6GalNAcIV;Siat7d;Siat3c) (St6galnac4), EC 2.4.3.7 - Homo sapiens; GenBank BAA87034.1; UniProt A0A024R881, A8K7N4, Q5T9D0, Q9H4F1
N-acetylgalactosaminide α-2,6-sialyltransferase I (Siat7A;Sia7a;ST6GALNAC1;ST6GalNAc I), EC 2.4.3.3 - Homo sapiens; GenBank CAA72179.2; UniProt Q8TBJ6, Q9NSC7
α-2,6-sialyltransferase 2 (ST6GAL2;ST6Gal II;KIAA1877), EC 2.4.3.1 - Homo sapiens; GenBank BAB47506.1; UniProt D3DVK3, Q86Y44, Q96HE4, Q96JF0
N-acetylgalactosaminide α-2,6-sialyltransferase III (ST6GalNAc III;Sia7c), EC 2.4.3.7 - Homo sapiens; GenBank CAD45371.1; UniProt B4DM98, Q8NDV1, Q8NDV1
polysialyltransferase (ST8Sia IV), EC 2.4.3.- - Mesocricetus auratus; GenBank CAB53396.1; UniProt Q9QXF4
Gal β-1,3/4-GlcNAc α-2,3-sialyltransferase (ST3Gal IV), EC 2.4.3.6 - Mesocricetus auratus; GenBank CAB53395.1; UniProt Q9QXF5
Gal β-1,3/4-GlcNAc α-2,3-sialyltransferase (ST3Gal III), EC 2.4.3.6 - Mesocricetus auratus; GenBank CAB53394.1; UniProt Q9QXF6
α-2,3-sialyltransferase I (ST3GalI;Siat4A;Sait4;St3gal-1) (St3gal1), EC 2.4.3.4 - Mus musculus; GenBank AAH84730.1; UniProt P54751, Q3UU61, Q544T4, Q8BJX5, Q9JL30
α-2,3-sialyltransferase IV (ST3GalIV;Siat4c) (St3gal4), EC 2.4.3.4 - Mus musculus; GenBank AAH50773.1; UniProt P97354, Q3V2F4, Q91Y74, Q921R5, Q9CVE8
α-2,3-sialyltransferase II (ST3GalII;Siat4b;Siat5) (St3gal2), EC 2.4.3.4 - Mus musculus; GenBank AAH15264.1; UniProt Q11204, Q8BPL0, Q8BSA0, Q8BSE9, Q91WH6
α-2,8-sialyltransferase I / GD3 synthase (ST8SiaI;Siat8a;Siat8;GD3S) (St8sia1), EC 2.4.3.8 - Mus musculus; GenBank AAH24821.1; UniProt A1E2I1, Q3V3B1, Q64468, Q64687, Q8BL76, Q8BWI0, Q8K1C1
α-2,8-sialyltransferase IV (ST8SiaIV;SiaT8d;PST-1) (St8sia4), EC 2.4.3.- - Mus musculus; GenBank CAA11685.1; UniProt Q53WR7, Q64692, Q6PAS1, Q8BY70
α-2,6-sialyltransferase I (ST6GalI;Siat1) (St6gal1), EC 2.4.3.1 - Mus musculus; GenBank BAA03680.1; UniProt Q64685, Q8BM62, Q8K1L1
α-2,8-sialyltransferase V (ST8SiaV;Siat8e) (St8sia5), EC 2.4.3.8 - Mus musculus; GenBank CAA66642.1; UniProt P70126, Q3TRR3, Q8BJW0, Q8JZQ3
N-acetylgalactosaminide α-2,6-sialyltransferase VI (ST6GalNAcVI;Siat7f) (St6galnac6), EC 2.4.3.7 - Mus musculus; GenBank CAM16606.1; UniProt Q8JZW3, Q9JM95, Q9R0G9
α-2,6-sialyltransferase I (ST6GalNAcI;Siat7a) (St6galnac1), EC 2.4.3.3 - Mus musculus; GenBank CAA72137.1; UniProt B7ZNQ3, Q9QZ39
α-2,6-sialyltransferase II (ST6GalNAcII;Siat7b;Siat7) (St6galnac2), EC 2.4.3.3 - Mus musculus; GenBank NP_033206.1; UniProt A2A7Y2, P70277, P70277, Q9JJM5
α-2,3-sialyltransferase VI (St3galVI;Siat10) (St3gal6), EC 2.4.3.4 - Mus musculus; GenBank BAB79494.1; UniProt A6X951, Q8BLV1, Q8VIB3, Q8VIB3
α-2,3-sialyltransferase III (ST3GalIII;Siat6) (St3gal3), EC 2.4.3.6 - Mus musculus C57BL/6J; GenBank BAB23779.1; UniProt P97325, Q3UWD5, Q922X5, Q9CZ48, Q9DBB6
α-2,6-sialyltransferase IV (ST6GalNAcIV;Siat7d) (St6galnac4), EC 2.4.3.7 - Mus musculus ICR; GenBank CAB43514.1; UniProt Q3TT62, Q3U6Q6, Q3UMI2, Q8C3J2, Q9JHP2, Q9R2B6
α-2,3-sialyltransferase V / GM3 synthase (ST3GalV;St3GA;Siat9) (St3gal5), EC 2.4.3.9 - Mus musculus ICR; GenBank CAA75235.1; UniProt A0A0R4J1J3, B2RRS1, O88829, Q9CZ65, Q9QWF9
CMP-NeuAc: [asialofetuin] sialyltransferase (OsSTLP3;Os04g0506800), EC 2.4.3.- - Oryza sativa Japonica Group; GenBank CAD41185.1; UniProt Q7FA29
CMP-NeuAc: LacNac/glycoprotein sialyltransferase (OsSTLP1;Os01g0858900), EC 2.4.3.- - Oryza sativa Japonica Group; GenBank BAB63715.1; UniProt Q94DD4
β-galactosamide α-2,6-sialyltransferase I (ST6Gal I; Siat1), EC 2.4.3.1 - Pan troglodytes; GenBank CAF29492.1; UniProt Q701R5
α-2,8-sialyltransferase 8A (Siat8A), EC 2.4.3.8 - Pan troglodytes; GenBank CAG26896.1; UniProt P61642
α-2,3-sialyltransferase III (ST3GalIII;ST3N;Siat6) (St3gal3), EC 2.4.3.6 - Rattus norvegicus; GenBank AAA42146.1; UniProt A6JZG3, F1LM32, Q02734
α-2,8-sialyltransferase 1 / GD3 synthase (ST8SiaI;Siat8a;Siat8) (St8sia1), EC 2.4.3.8 - Rattus norvegicus; GenBank AAC27541.1; UniProt P70554, Q78EI9
β-galactoside α-2,6-sialyltransferase I (ST6GalI;ST6Gal1;Siat1), EC 2.4.3.1 - Rattus norvegicus; GenBank AAA41196.1; UniProt F2Z3S3, P13721; PDB 4MPS
α-2,6-sialyltransferase II (ST3GalII;Siat5;Siat4c) (St3gal2), EC 2.4.3.4 - Rattus norvegicus; GenBank CAA54293.1; UniProt A6IZ75, G3V8B2, Q11205
α-2,8-sialyltransferase (Siat8D;ST8Sia IV), EC 2.4.3.- - Rattus norvegicus; GenBank AAB49989.1; UniProt A0A9K3Y707, A1KQY6, O08563
α-2,6-sialyltransferase IV (Siat7b;ST6GalNAc IV), EC 2.4.3.7 - Sus scrofa; GenBank CAF05851.1; UniProt A0A4X1U3T7, B2ZCZ7, Q704X3
CMP-Neu5Ac: α-2,3-sialyltransferase (ST3Gal I), EC 2.4.3.4 - Sus scrofa; GenBank AAA31125.1; UniProt Q02745; PDB 2WML, 2WNB, 2WNF
CMP-NeuAc: β-galactoside α-2,3-sialyltransferase II (ST3Gal II;Siat5) (partial), EC 2.4.3.4 - Takifugu rubripes; GenBank CAF25175.1; UniProt Q50J63, Q702S1
α-2,8-sialyltransferase (ST8Siα-I;Siat8A;GD3 synthase), EC 2.4.3.8 - Xenopus laevis; GenBank CAG28695.1; UniProt Q6ZXA0

Together, these records describe GlycosylTransferase family GT29.